Organism: Paenibacillus etheri. Proteins placed by automatic annotation (unreviewed entries).

Other members. Genes: lspA (UQ64_06410, A0A0W1B3I1)

Pathway: lipoprotein biosynthesis (signal peptide cleavage) (protein modification) in Paenibacillus etheri.
